Glycogen biosynthesis in Streptomyces cellostaticus

Class: Glycan biosynthesis. Proteins placed by automatic annotation (unreviewed entries).

Member: glucose-1-phosphate adenylyltransferase (EC 2.7.7.27). Genes: glgC (AQI88_00965, A0A101NTD0)
  alpha-D-glucose 1-phosphate + ATP + H(+) = ADP-alpha-D-glucose + diphosphate [RHEA:12120]
Member: maltokinase (EC 2.7.1.175). Genes: AQI88_24785 (A0A101NIQ5), AQI88_15060 (A0A117PWZ1)
  D-maltose + ATP = alpha-maltose 1-phosphate + ADP + H(+) [RHEA:31915]
Other members. Genes: glgB (AQI88_24780, A0A101NIL6), glgB (AQI88_15065, A0A101NM42)
